# Protein biosynthesis > organelle machinery > mitochondrial ribosome > large ribosomal subunit proteome > component mtRPL22

Organism: Digitaria exilis
Source: MapMan bin assignment (PLAZA 5.0)

Genes assigned to this bin (2):
- Dexi5A01G0020330
- Dexi5B01G0020490

Identifier: 17.7.1.1.21
Parent bin: Protein biosynthesis > organelle machinery > mitochondrial ribosome > large ribosomal subunit proteome
